Galactose metabolism in Nitrincola lacisaponensis

Class: Carbohydrate metabolism. Proteins placed by automatic annotation (unreviewed entries).

Member: UDP-glucose 4-epimerase (EC 5.1.3.2). Genes: ADINL_2377 (A0A063XYM2), ADINL_0217 (A0A063Y649)
  UDP-alpha-D-glucose = UDP-alpha-D-galactose [RHEA:22168]
